Lipopolysaccharide biosynthesis - Desulfobacula toluolica
KEGG pathway dto00540
Organism: Desulfobacula toluolica (Prokaryotes > Bacteria > Thermodesulfobacteriota > Desulfobacula)
The steps and any description are KEGG's general ones. This genome's genes are matched to them by orthology.
Class: Metabolism > Glycan biosynthesis and metabolism

Lipopolysaccharide (LPS) is the major component of the outer membrane of Gram-negative bacteria consisting of three domains: a hydrophobic anchor called lipid A, a non-repeating core oligosaccharide (OS) and a repetitive glycan polymer called O-antigen or O-polysaccharide (O-PS). The enzymes for the biosynthesis of lipid A are well conserved among Gram-negative bacterial species. The core OS connecting lipid A with O-antigen is divided into inner and outer parts. Five core types, K-12 and R1-R4, are identified in Escherichia coli, with the common inner part composed of Kdo (ketodeoxyoctulosonic acid) and Hep (heptose) residues and the outer part made of various sugar residues. O-antigen is the most variable part used for serotyping of pathogenic Escherichia coli, where about 170 types are known. All three domains are involved in toxicity, pathogenicity, antimicrobial resistance and other activities.

KDO2-lipid A biosynthesis, Raetz pathway, LpxL-LpxM type (module M00060, partly present):
(1) UDP-N-acetyl-alpha-D-glucosamine => UDP-3-O-(3-hydroxytetradecanoyl)-N-acetylglucosamine. (3R)-3-Hydroxytetradecanoyl-[acyl-carrier protein] + UDP-N-acetyl-alpha-D-glucosamine <=> Acyl-carrier protein + UDP-3-O-(3-hydroxytetradecanoyl)-N-acetylglucosamine (R04567, EC 2.3.1.129). Catalysed by UDP-N-acetylglucosamine acyltransferase: lpxA (TOL2_C19990).
(2) UDP-3-O-(3-hydroxytetradecanoyl)-N-acetylglucosamine => UDP-3-O-(3-hydroxytetradecanoyl)-D-glucosamine. UDP-3-O-(3-hydroxytetradecanoyl)-N-acetylglucosamine + H2O <=> UDP-3-O-(3-hydroxytetradecanoyl)-D-glucosamine + Acetate (R04587, EC 3.5.1.108). Catalysed by UDP-3-O-[3-hydroxymyristoyl] N-acetylglucosamine deacetylase: lpxC (TOL2_C06070).
(3) UDP-3-O-(3-hydroxytetradecanoyl)-D-glucosamine => UDP-2,3-bis(3-hydroxytetradecanoyl)glucosamine. UDP-3-O-(3-hydroxytetradecanoyl)-D-glucosamine + (3R)-3-Hydroxytetradecanoyl-[acyl-carrier protein] <=> UDP-2,3-bis(3-hydroxytetradecanoyl)glucosamine + Acyl-carrier protein (R04550, EC 2.3.1.191). Catalysed by UDP-3-O-[3-hydroxymyristoyl] glucosamine N-acyltransferase: lpxD (TOL2_C20000).
(4) UDP-2,3-bis(3-hydroxytetradecanoyl)glucosamine => Lipid X. UDP-2,3-bis(3-hydroxytetradecanoyl)glucosamine + H2O <=> UMP + Lipid X (R04549, EC 3.6.1.54). Catalysed by UDP-2,3-diacylglucosamine hydrolase: TOL2_C19980.
(5) UDP-2,3-bis(3-hydroxytetradecanoyl)glucosamine + Lipid X => Lipid A disaccharide. UDP-2,3-bis(3-hydroxytetradecanoyl)glucosamine + Lipid X <=> UDP + Lipid A disaccharide (R04606, EC 2.4.1.182). Catalysed by lipid-A-disaccharide synthase: lpxB (TOL2_C19970).
(6) Lipid A disaccharide => 2,3,2'3'-Tetrakis(3-hydroxytetradecanoyl)-D-glucosaminyl-1,6-beta-D-glucosamine 1,4'-bisphosphate. ATP + Lipid A disaccharide <=> ADP + 2,3,2'3'-Tetrakis(3-hydroxytetradecanoyl)-D-glucosaminyl-1,6-beta-D-glucosamine 1,4'-bisphosphate (R04657, EC 2.7.1.130). Catalysed by tetraacyldisaccharide 4'-kinase: lpxK (TOL2_C12460).
(7) 2,3,2'3'-Tetrakis(3-hydroxytetradecanoyl)-D-glucosaminyl-1,6-beta-D-glucosamine 1,4'-bisphosphate => 3-Deoxy-D-manno-octulosonyl-lipid IV(A). 2,3,2'3'-Tetrakis(3-hydroxytetradecanoyl)-D-glucosaminyl-1,6-beta-D-glucosamine 1,4'-bisphosphate + CMP-3-deoxy-D-manno-octulosonate <=> 3-Deoxy-D-manno-octulosonyl-lipid IV(A) + CMP (R04658, EC 2.4.99.12). Catalysed by 3-deoxy-D-manno-octulosonic-acid transferase: waaA (TOL2_C12450), waaA2 (TOL2_C16140).
(8) 3-Deoxy-D-manno-octulosonyl-lipid IV(A) => KDO2-lipid IVA. 3-Deoxy-D-manno-octulosonyl-lipid IV(A) + CMP-3-deoxy-D-manno-octulosonate <=> KDO2-lipid IVA + CMP (R05074, EC 2.4.99.13). Catalysed by 3-deoxy-D-manno-octulosonic-acid transferase: waaA, waaA2.
(9) KDO2-lipid IVA => Lauroyl-KDO2-lipid IV(A). Dodecanoyl-[acyl-carrier protein] + KDO2-lipid IVA <=> Lauroyl-KDO2-lipid IV(A) + Acyl-carrier protein (R05146, EC 2.3.1.241). Catalysed by Kdo2-lipid IVA lauroyltransferase/acyltransferase: TOL2_C12470.
(10) Lauroyl-KDO2-lipid IV(A) => KDO2-lipid A. Reaction R05075. No gene is listed for this step.

Further reactions:
  Lipid IVB => Deacyl-lipid IVB. Lipid IVB + H2O <=> Deacyl-lipid IVB + (R)-3-Hydroxymyristic acid (R12198, EC 3.1.1.-). Catalysed by lipid A 3-O-deacylase: TOL2_C38320.
  2,3,2'3'-Tetrakis(3-hydroxytetradecanoyl)-D-glucosaminyl-1,6-beta-D-glucosamine 1,4'-bisphosphate => Deacyl-lipid IVA. 2,3,2'3'-Tetrakis(3-hydroxytetradecanoyl)-D-glucosaminyl-1,6-beta-D-glucosamine 1,4'-bisphosphate + H2O <=> Deacyl-lipid IVA + (R)-3-Hydroxymyristic acid (R12199, EC 3.1.1.-). Catalysed by lipid A 3-O-deacylase: TOL2_C38320.
  Octadecanoyl-[acyl-carrier protein] + H. pylori KDO2-lipid IVA <=> Stearoyl-KDO2-lipid IVA + Acyl-carrier protein (R12193, EC 2.3.1.-). Catalysed by Kdo2-lipid IVA lauroyltransferase/acyltransferase: TOL2_C12470.
  3-Deoxy-D-manno-octulosonyl-lipid IV(A) + CMP-3-deoxy-D-manno-octulosonate <=> Di[3-deoxy-D-manno-octulosonyl]-lipid IV(A) + CMP (R06285, EC 2.4.99.13). Catalysed by 3-deoxy-D-manno-octulosonic-acid transferase: waaA, waaA2.

Other genes on the map:
  TOL2_C12490: predicted lipopolysaccharide heptosyltransferase II [K02841; EC 2.4.99.23]
  rfaF (TOL2_C12480): RfaF: ADP-heptose--LPS heptosyltransferase II [K02843; EC 2.4.99.24]
